L-lysine biosynthesis via DAP pathway in Pseudodesulfovibrio aespoeensis Aspo-2

Class: Amino-acid biosynthesis. Proteins placed by automatic annotation (unreviewed entries).

Sub-pathway: (S)-tetrahydrodipicolinate from L-aspartate
Step 1 of 4: aspartate kinase (EC 2.7.2.4). Genes: Daes_1743 (E6VYJ2)
  L-aspartate + ATP = 4-phospho-L-aspartate + ADP [RHEA:23776]
Step 2 of 4: aspartate-semialdehyde dehydrogenase (EC 1.2.1.11). Genes: asd (Daes_1313, E6VUT6)
  L-aspartate 4-semialdehyde + phosphate + NADP(+) = 4-phospho-L-aspartate + NADPH + H(+) [RHEA:24284]
Step 3 of 4: 4-hydroxy-tetrahydrodipicolinate synthase (EC 4.3.3.7). Genes: dapA (Daes_1483, E6VWJ6)
  L-aspartate 4-semialdehyde + pyruvate = (2S,4S)-4-hydroxy-2,3,4,5-tetrahydrodipicolinate + H2O + H(+) [RHEA:34171]
Step 4 of 4: 4-hydroxy-tetrahydrodipicolinate reductase (EC 1.17.1.8). Genes: dapB (Daes_1806, E6VZ42)
  (S)-2,3,4,5-tetrahydrodipicolinate + NADP(+) + H2O = (2S,4S)-4-hydroxy-2,3,4,5-tetrahydrodipicolinate + NADPH + H(+) [RHEA:35331]
  (S)-2,3,4,5-tetrahydrodipicolinate + NAD(+) + H2O = (2S,4S)-4-hydroxy-2,3,4,5-tetrahydrodipicolinate + NADH + H(+) [RHEA:35323]

Sub-pathway: DL-2,6-diaminopimelate from LL-2,6-diaminopimelate
Step 1 of 1: diaminopimelate epimerase (EC 5.1.1.7). Genes: dapF (Daes_0600, E6VYV5)
  (2S,6S)-2,6-diaminopimelate = meso-2,6-diaminopimelate [RHEA:15393]

Sub-pathway: L-lysine from DL-2,6-diaminopimelate
Step 1 of 1: diaminopimelate decarboxylase (EC 4.1.1.20). Genes: lysA (Daes_1542, E6VWQ5)
  meso-2,6-diaminopimelate + H(+) = L-lysine + CO2 [RHEA:15101]
